One CAZy family.
Activities in Family: GDP-D-Ara: phosphoglycan α-1,2-D-arabinopyranosyltransferase 1 (EC 2.4.2.-);
Mechanism: Retaining

Characterized enzymes:
GDP-α-D-Ara: phosphoglycan α-1,2-arabinopyranosyltransferase 1 (Sca1;Sca2;LMJF_02_0220;LMJF_02_018), EC 2.4.2.- - Leishmania major strain Friedlin; GenBank CBZ11908.1; UniProt E9AC93, E9AC97, Q4FZ23, Q7YTA5
GDP-α-D-Ara: phosphoglycan α-1,2-arabinopyranosyltransferase 1 (Sca1;Sca2;LMJF_02_0220;LMJF_02_018), EC 2.4.2.- - Leishmania major strain Friedlin; GenBank AAP55676.1; UniProt Q4FZ23

Together, these records describe GlycosylTransferase family GT79.